S-adenosyl-L-methionine biosynthesis in Brucella grignonensis

Class: Amino-acid biosynthesis. Proteins placed by automatic annotation (unreviewed entries).

Other members. Genes: metK (CEV33_1881, A0A256F6Q5)
